Pathway: Carbon fixation in photosynthetic organisms - Candidatus Palibaumannia cicadellinicola B-GSS
KEGG pathway bcig00710
Organism: Candidatus Palibaumannia cicadellinicola B-GSS (Prokaryotes > Bacteria > other Gammaproteobacteria > Palibaumannia)
Projected from a reference pathway through KEGG orthologs, so not all of it need apply to this organism.
Class: Metabolism > Energy metabolism

[Reductive pentose phosphate cycle (Calvin cycle) (module M00165, partly present)]
(1) CO2 + D-Ribulose 1,5-bisphosphate => 3-Phospho-D-glycerate. Reaction R00024. No gene is listed for this step.
(2) 3-Phospho-D-glycerate => 3-Phospho-D-glyceroyl phosphate. ATP + 3-Phospho-D-glycerate <=> ADP + 3-Phospho-D-glyceroyl phosphate (R01512, EC 2.7.2.3). Catalysed by phosphoglycerate kinase: pgk (AB162_592).
(3) 3-Phospho-D-glyceroyl phosphate => D-Glyceraldehyde 3-phosphate. D-Glyceraldehyde 3-phosphate + Orthophosphate + NAD+ <=> 3-Phospho-D-glyceroyl phosphate + NADH + H+ (R01061, EC 1.2.1.12). Catalysed by glyceraldehyde 3-phosphate dehydrogenase (phosphorylating): gapA (AB162_392).
(4) D-Glyceraldehyde 3-phosphate <=> Glycerone phosphate (R01015, EC 5.3.1.1). Catalysed by triosephosphate isomerase (TIM): tpiA (AB162_147).
(5) D-Glyceraldehyde 3-phosphate + Glycerone phosphate => D-Fructose 1,6-bisphosphate. D-Fructose 1,6-bisphosphate <=> Glycerone phosphate + D-Glyceraldehyde 3-phosphate (R01068, EC 4.1.2.13). Catalysed by fructose-bisphosphate aldolase, class II: fbaA (AB162_593).
(6) D-Fructose 1,6-bisphosphate => D-Fructose 6-phosphate. Reaction R00762. No gene is listed for this step.
(7) D-Fructose 6-phosphate + D-Glyceraldehyde 3-phosphate <=> D-Erythrose 4-phosphate + D-Xylulose 5-phosphate (R01067, EC 2.2.1.1). Catalysed by transketolase: tktA (AB162_058).
(8) D-Erythrose 4-phosphate + Glycerone phosphate => Sedoheptulose 1,7-bisphosphate. Sedoheptulose 1,7-bisphosphate <=> Glycerone phosphate + D-Erythrose 4-phosphate (R01829, EC 4.1.2.13). Catalysed by fructose-bisphosphate aldolase, class II: fbaA.
(9) From the product of step 7: D-Erythrose 4-phosphate + D-Fructose 6-phosphate => Sedoheptulose 7-phosphate + D-Glyceraldehyde 3-phosphate. Sedoheptulose 7-phosphate + D-Glyceraldehyde 3-phosphate <=> D-Erythrose 4-phosphate + D-Fructose 6-phosphate (R08575, EC 2.2.1.2). Catalysed by transaldolase: talA (AB162_059).
(10) From the product of step 8: Sedoheptulose 1,7-bisphosphate => Sedoheptulose 7-phosphate. Reaction R01845. No gene is listed for this step.
(11) Sedoheptulose 7-phosphate + D-Glyceraldehyde 3-phosphate <=> D-Ribose 5-phosphate + D-Xylulose 5-phosphate (R01641, EC 2.2.1.1). Catalysed by transketolase: tktA.
(12) D-Ribose 5-phosphate <=> D-Ribulose 5-phosphate (R01056, EC 5.3.1.6). Catalysed by ribose 5-phosphate isomerase A: rpiA (AB162_594).
(13) From the product of step 11: D-Xylulose 5-phosphate => D-Ribulose 5-phosphate. D-Ribulose 5-phosphate <=> D-Xylulose 5-phosphate (R01529, EC 5.1.3.1). Catalysed by ribulose-phosphate 3-epimerase: rpe (AB162_021).
(14) D-Ribulose 5-phosphate => D-Ribulose 1,5-bisphosphate. Reaction R01523. No gene is listed for this step.

[Further reactions]
Oxaloacetate => Phosphoenolpyruvate. ATP + Oxaloacetate <=> ADP + Phosphoenolpyruvate + CO2 (R00341, EC 4.1.1.49). Catalysed by phosphoenolpyruvate carboxykinase (ATP): pck (AB162_012).
